N(7)-methylguanine-tRNA biosynthesis in Dysgonomonas gadei ATCC BAA-286

Class: tRNA modification. Proteins placed by automatic annotation (unreviewed entries).

Member: tRNA (guanine(46)-N(7))-methyltransferase (EC 2.1.1.33). Genes: trmB (HMPREF9455_03861, F5J3E4)
  guanosine(46) in tRNA + S-adenosyl-L-methionine = N(7)-methylguanosine(46) in tRNA + S-adenosyl-L-homocysteine [RHEA:42708]
